Phenylalanine metabolism - Thiomicrospira microaerophila
KEGG pathway tmh00360
Organism: Thiomicrospira microaerophila (Prokaryotes > Bacteria > other Gammaproteobacteria > Thiomicrospira)
Genes are placed on KEGG's reference pathway by orthology. The organism may not use every step.
Class: Metabolism > Amino acid metabolism

## Reactions
  Phenylpyruvate <=> L-Phenylalanine. L-Phenylalanine + 2-Oxoglutarate <=> Phenylpyruvate + L-Glutamate (R00694, EC 2.6.1.1, 2.6.1.9). Catalysed by aspartate aminotransferase: JX580_02165; histidinol-phosphate aminotransferase: JX580_03320, JX580_04265.
  D-Phenylalanine <=> Phenylpyruvate. D-Phenylalanine + 2-Oxoglutarate <=> Phenylpyruvate + D-Glutamate (R01582, EC 2.6.1.21). Catalysed by D-alanine transaminase: JX580_08815.
  L-Phenylalanine => 2-Phenylacetamide. L-Phenylalanine + Oxygen <=> 2-Phenylacetamide + CO2 (R00698, EC 1.11.1.21). Catalysed by catalase-peroxidase: katG (JX580_09465).
